Organism: Brevirhabdus pacifica. Proteins placed by automatic annotation (unreviewed entries).

Sub-pathway: dUMP from dCTP (dUTP route)
Step 2 of 2: dUTP diphosphatase (EC 3.6.1.23). Genes: dut (BV394_11360, A0A1U7DMM2)
  dUTP + H2O = dUMP + diphosphate + H(+) [RHEA:10248]

Pathway: dUMP biosynthesis (pyrimidine metabolism) in Brevirhabdus pacifica.
